Solute transport > carrier-mediated transport > MFS superfamily > DHA-1 family
Spirodela polyrhiza, MapMan bin assignment (MapMan store resource 545)

Identifier: 24.2.2.2
Parent bin: Solute transport > carrier-mediated transport > MFS superfamily
Child terms with annotated genes: Solute transport > carrier-mediated transport > MFS superfamily > DHA-1 family > metal chelator transporter (ZIF/TOM) (7); Solute transport > carrier-mediated transport > MFS superfamily > DHA-1 family > metal chelator transporter (TCR) (6); Solute transport > carrier-mediated transport > MFS superfamily > DHA-1 family > phosphate transporter (PHT5) (1)

Solute transport > carrier-mediated transport > MFS superfamily > DHA-1 family > metal chelator transporter (ZIF/TOM) (7):
spipo6g0053400, spipo6g0053500, spipo6g0053600, spipo6g0053700, spipo6g0053800, spipo6g0053900, spipo6g0054000

Solute transport > carrier-mediated transport > MFS superfamily > DHA-1 family > metal chelator transporter (TCR) (6):
spipo0g0000700 spipo1g0071600 spipo0g0005900 spipo16g0016900 spipo1g0071700 spipo0g0000800

Solute transport > carrier-mediated transport > MFS superfamily > DHA-1 family > phosphate transporter (PHT5) (1):
- spipo16g0006600
